IMP biosynthesis via de novo pathway in Mycolicibacterium sphagni

Class: Purine metabolism. Proteins placed by automatic annotation (unreviewed entries).

Sub-pathway: IMP from 5-formamido-1-(5-phospho-D-ribosyl)imidazole-4-carboxamide
Step 1 of 1: IMP cyclohydrolase (EC 3.5.4.10); phosphoribosylaminoimidazolecarboxamide formyltransferase (EC 2.1.2.3). Genes: purH (CG716_13255, A0A255DKX4)
  IMP + H2O = 5-formamido-1-(5-phospho-D-ribosyl)imidazole-4-carboxamide [RHEA:18445]
  (6R)-10-formyltetrahydrofolate + 5-amino-1-(5-phospho-beta-D-ribosyl)imidazole-4-carboxamide = 5-formamido-1-(5-phospho-D-ribosyl)imidazole-4-carboxamide + (6S)-5,6,7,8-tetrahydrofolate [RHEA:22192]

Sub-pathway: N(1)-(5-phospho-D-ribosyl)glycinamide from 5-phospho-alpha-D-ribose 1-diphosphate
Step 1 of 2: amidophosphoribosyltransferase (EC 2.4.2.14). Genes: purF (CG716_04660, A0A255DRE8)
  5-phospho-beta-D-ribosylamine + L-glutamate + diphosphate = 5-phospho-alpha-D-ribose 1-diphosphate + L-glutamine + H2O [RHEA:14905]
Step 2 of 2: phosphoribosylamine--glycine ligase (EC 6.3.4.13). Genes: purD (CG716_04500, A0A255DX25)
  5-phospho-beta-D-ribosylamine + glycine + ATP = N(1)-(5-phospho-beta-D-ribosyl)glycinamide + ADP + phosphate + H(+) [RHEA:17453]

Sub-pathway: N(2)-formyl-N(1)-(5-phospho-D-ribosyl)glycinamide from N(1)-(5-phospho-D-ribosyl)glycinamide (10-formyl THF route)
Step 1 of 1: phosphoribosylglycinamide formyltransferase 1 (EC 2.1.2.2). Genes: purN (CG716_13260, A0A255DJC4)
  N(1)-(5-phospho-beta-D-ribosyl)glycinamide + (6R)-10-formyltetrahydrofolate = N(2)-formyl-N(1)-(5-phospho-beta-D-ribosyl)glycinamide + (6S)-5,6,7,8-tetrahydrofolate + H(+) [RHEA:15053]

Sub-pathway: 5-amino-1-(5-phospho-D-ribosyl)imidazole from N(2)-formyl-N(1)-(5-phospho-D-ribosyl)glycinamide
Step 1 of 2: phosphoribosylformylglycinamidine synthase (EC 6.3.5.3). Genes: purS (CG716_04600, A0A255DQD3), purL (CG716_04635, A0A255DWN1)
  N(2)-formyl-N(1)-(5-phospho-beta-D-ribosyl)glycinamide + L-glutamine + ATP + H2O = 2-formamido-N(1)-(5-O-phospho-beta-D-ribosyl)acetamidine + L-glutamate + ADP + phosphate + H(+) [RHEA:17129]
Step 1 of 2: phosphoribosylformylglycinamidine synthase (EC 6.3.5.3); glutaminase (EC 3.5.1.2). Genes: purQ (CG716_04605, A0A255DRE6)
  N(2)-formyl-N(1)-(5-phospho-beta-D-ribosyl)glycinamide + L-glutamine + ATP + H2O = 2-formamido-N(1)-(5-O-phospho-beta-D-ribosyl)acetamidine + L-glutamate + ADP + phosphate + H(+) [RHEA:17129]
  L-glutamine + H2O = L-glutamate + NH4(+) [RHEA:15889]
Step 2 of 2: phosphoribosylformylglycinamidine cyclo-ligase (EC 6.3.3.1). Genes: purM (CG716_04710, A0A255DRG1)
  2-formamido-N(1)-(5-O-phospho-beta-D-ribosyl)acetamidine + ATP = 5-amino-1-(5-phospho-beta-D-ribosyl)imidazole + ADP + phosphate + H(+) [RHEA:23032]

Sub-pathway: 5-amino-1-(5-phospho-D-ribosyl)imidazole-4-carboxylate from 5-amino-1-(5-phospho-D-ribosyl)imidazole (N5-CAIR route)
Step 1 of 2: 5-(carboxyamino)imidazole ribonucleotide synthase (EC 6.3.4.18). Genes: purK (CG716_10910, A0A255DSJ0)
  5-amino-1-(5-phospho-beta-D-ribosyl)imidazole + hydrogencarbonate + ATP = 5-carboxyamino-1-(5-phospho-D-ribosyl)imidazole + ADP + phosphate + 2 H(+) [RHEA:19317]
Step 2 of 2: 5-(carboxyamino)imidazole ribonucleotide mutase (EC 5.4.99.18). Genes: purE (CG716_10915, A0A255DW74)
  5-carboxyamino-1-(5-phospho-D-ribosyl)imidazole + H(+) = 5-amino-1-(5-phospho-D-ribosyl)imidazole-4-carboxylate [RHEA:13193]

Sub-pathway: 5-amino-1-(5-phospho-D-ribosyl)imidazole-4-carboxamide from 5-amino-1-(5-phospho-D-ribosyl)imidazole-4-carboxylate
Step 1 of 2: phosphoribosylaminoimidazolesuccinocarboxamide synthase (EC 6.3.2.6). Genes: purC (CG716_04565, A0A255DQX7)
  5-amino-1-(5-phospho-D-ribosyl)imidazole-4-carboxylate + L-aspartate + ATP = (2S)-2-[5-amino-1-(5-phospho-beta-D-ribosyl)imidazole-4-carboxamido]succinate + ADP + phosphate + 2 H(+) [RHEA:22628]
Step 2 of 2: adenylosuccinate lyase (EC 4.3.2.2). Genes: CG716_04535 (A0A255DQF7)
  (2S)-2-[5-amino-1-(5-phospho-beta-D-ribosyl)imidazole-4-carboxamido]succinate = 5-amino-1-(5-phospho-beta-D-ribosyl)imidazole-4-carboxamide + fumarate [RHEA:23920]
  N(6)-(1,2-dicarboxyethyl)-AMP = fumarate + AMP [RHEA:16853]

Sub-pathway: formate from 10-formyl-5,6,7,8-tetrahydrofolate
Step 1 of 1: formyltetrahydrofolate deformylase (EC 3.5.1.10). Genes: purU (CG716_16675, A0A255DRK0)
  (6R)-10-formyltetrahydrofolate + H2O = (6S)-5,6,7,8-tetrahydrofolate + formate + H(+) [RHEA:19833]
